Gluconeogenesis in Candidatus Marinarcus aquaticus

Class: Carbohydrate biosynthesis. Proteins placed by automatic annotation (unreviewed entries).

Member: triose-phosphate isomerase (EC 5.3.1.1). Genes: tpiA (CRV04_11840, A0A4Q0XQB6)
  D-glyceraldehyde 3-phosphate = dihydroxyacetone phosphate [RHEA:18585]
Member: phosphoenolpyruvate carboxykinase (ATP) (EC 4.1.1.49). Genes: pckA (CRV04_03570, A0A4Q0XS46)
  oxaloacetate + ATP = phosphoenolpyruvate + ADP + CO2 [RHEA:18617]
